CTP biosynthesis via de novo pathway in Bagarius yarrelli

Class: Pyrimidine metabolism. Proteins placed by automatic annotation (unreviewed entries).

Sub-pathway: CTP from UDP
Step 2 of 2: CTP synthase (glutamine hydrolyzing) (EC 6.3.4.2). Genes: Baya_2362 (A0A556TNT2), Baya_11308 (A0A556V0C9)
  UTP + L-glutamine + ATP + H2O = CTP + L-glutamate + ADP + phosphate + 2 H(+) [RHEA:26426]
